Heme A biosynthesis in Nitratireductor mangrovi

Class: Porphyrin-containing compound metabolism. Proteins placed by automatic annotation (unreviewed entries).

Sub-pathway: heme A from heme O
Step 1 of 1: heme a synthase (EC 1.17.99.9). Genes: ctaA (FQ775_11145, A0A5B8KZ77)
  Fe(II)-heme o + 2 A + H2O = Fe(II)-heme a + 2 AH2 [RHEA:63388]
